EMBL GEMs Flavobacterium xueshanense CGMCC 1 9227: Transport, Inner Membrane
Organism: Flavobacterium xueshanense CGMCC 1 9227
86 reactions and 18 genes.
The model file names no subsystems; reactions are grouped by the subsystem or pathway that their identifiers have in BiGG, VMH, KEGG or MetaCyc, so a group may be only a fragment of its pathway.

1. 1,2 diacylglycerol transport via flipping (periplasm to cytoplasm, n-C12:0) (12DGR120tipp)
   1,2-Diacyl-sn-glycerol (didodecanoyl, n-C12:0) [periplasm] -> 1,2-Diacyl-sn-glycerol (didodecanoyl, n-C12:0) [cytosol]

2. 1,2 diacylglycerol transport via flipping (periplasm to cytoplasm, n-C14:1) (12DGR141tipp)
   1,2-Diacyl-sn-glycerol (ditetradec-7-enoyl, n-C14:1) [periplasm] -> 1,2-Diacyl-sn-glycerol (ditetradec-7-enoyl, n-C14:1) [cytosol]

3. 1,2 diacylglycerol transport via flipping (periplasm to cytoplasm, n-C18:1) (12DGR181tipp)
   1,2-Diacyl-sn-glycerol (dioctadec-11-enoyl, n-C18:1) [periplasm] -> 1,2-Diacyl-sn-glycerol (dioctadec-11-enoyl, n-C18:1) [cytosol]

4. 2-Acyl-sn-glycero-3-phosphoethanolamine (n-C12:0) transporter via facilitated diffusion (periplasm) (2AGPE120tipp)
   2-Acyl-sn-glycero-3-phosphoethanolamine (n-C12:0) [periplasm] -> 2-Acyl-sn-glycero-3-phosphoethanolamine (n-C12:0) [cytosol]

5. 2-Acyl-sn-glycero-3-phosphoethanolamine (n-C14:1) transporter via facilitated diffusion (periplasm) (2AGPE141tipp)
   2-Acyl-sn-glycero-3-phosphoethanolamine (n-C14:1) [periplasm] -> 2-Acyl-sn-glycero-3-phosphoethanolamine (n-C14:1) [cytosol]

6. 2-Acyl-sn-glycero-3-phosphoethanolamine (n-C16:1) transporter via facilitated diffusion (periplasm) (2AGPE161tipp)
   2-Acyl-sn-glycero-3-phosphoethanolamine (n-C16:1) [periplasm] -> 2-Acyl-sn-glycero-3-phosphoethanolamine (n-C16:1) [cytosol]

7. 2-Acyl-sn-glycero-3-phosphoethanolamine (n-C18:0) transporter via facilitated diffusion (periplasm) (2AGPE180tipp)
   2-Acyl-sn-glycero-3-phosphoethanolamine (n-C18:0) [periplasm] -> 2-Acyl-sn-glycero-3-phosphoethanolamine (n-C18:0) [cytosol]

8. 2-Acyl-sn-glycero-3-phosphoethanolamine (n-C18:1) transporter via facilitated diffusion (periplasm) (2AGPE181tipp)
   2-Acyl-sn-glycero-3-phosphoethanolamine (n-C18:1) [periplasm] -> 2-Acyl-sn-glycero-3-phosphoethanolamine (n-C18:1) [cytosol]

9. 2-Acyl-sn-glycero-3-phosphoglycerol (n-C14:0) transporter via facilitated diffusion (periplasm) (2AGPG140tipp)
   2-Acyl-sn-glycero-3-phosphoglycerol (n-C14:0) [periplasm] -> 2-Acyl-sn-glycero-3-phosphoglycerol (n-C14:0) [cytosol]

10. 2-Acyl-sn-glycero-3-phosphoglycerol (n-C16:1) transporter via facilitated diffusion (periplasm) (2AGPG161tipp)
   2-Acyl-sn-glycero-3-phosphoglycerol (n-C16:1) [periplasm] -> 2-Acyl-sn-glycero-3-phosphoglycerol (n-C16:1) [cytosol]

11. 2-Acyl-sn-glycero-3-phosphoglycerol (n-C18:0) transporter via facilitated diffusion (periplasm) (2AGPG180tipp)
   2-Acyl-sn-glycero-3-phosphoglycerol (n-C18:0) [periplasm] -> 2-Acyl-sn-glycero-3-phosphoglycerol (n-C18:0) [cytosol]

12. 4 hydroxyphenylacetate transport in via proton symport periplasm (4HOXPACt2pp)
   H+ [periplasm] + 4-Hydroxyphenylacetate [periplasm] -> H+ [cytosol] + 4-Hydroxyphenylacetate [cytosol]

13. Adenosine transport in via proton symport (periplasm) (ADNt2pp)
   Adenosine [periplasm] + H+ [periplasm] <-> Adenosine [cytosol] + H+ [cytosol]
   Genes: WP_091204763.1

14. D-alanyl-D-alanine (DalaDala) transport via ABC system (periplasm) (ALAALAabcpp)
   ATP [cytosol] + H2O [cytosol] + D-Alanyl-D-alanine [periplasm] -> ADP [cytosol] + D-Alanyl-D-alanine [cytosol] + H+ [cytosol] + Phosphate [cytosol]

15. L-arabinose transport via proton symport (periplasm) (ARBt2rpp)
   L-Arabinose [periplasm] + H+ [periplasm] <-> L-Arabinose [cytosol] + H+ [cytosol]
   Genes: WP_091207968.1

16. Arsenite transporter via sodium antiport (periplasm) (ASO3t4pp)
   Arsenite [cytosol] + Sodium [periplasm] -> Sodium [cytosol] + Arsenite [periplasm]
   Genes: WP_091207661.1

17. Aspartate transport via proton symport (2 H) (periplasm) (ASPt2_2pp)
   L-Aspartate [periplasm] + 2 H+ [periplasm] -> L-Aspartate [cytosol] + 2 H+ [cytosol]
   Genes: WP_091204445.1

18. L-aspartate transport in via proton symport (periplasm) (ASPt2pp)
   L-Aspartate [periplasm] + H+ [periplasm] -> L-Aspartate [cytosol] + H+ [cytosol]
   Genes: WP_091204445.1 or WP_091206116.1

19. Calcium transport via ABC system (periplasm) (CA2abcpp), EC 3.6.3.8
   ATP [cytosol] + H2O [cytosol] + Calcium [periplasm] -> ADP [cytosol] + Calcium [cytosol] + H+ [cytosol] + Phosphate [cytosol]
   Genes: WP_091204645.1

20. L-Cysteinylglycine (Cys-Gly) transport via ABC system (periplasm) (CGLYabcpp)
   ATP [cytosol] + H2O [cytosol] + Cys-Gly [periplasm] -> ADP [cytosol] + Cys-Gly [cytosol] + H+ [cytosol] + Phosphate [cytosol]

21. CO2 transporter via diffusion (periplasm) (CO2tpp)
   CO2 [periplasm] <-> CO2 [cytosol]
   Genes: none (spontaneous)

22. Cytidine transport in via proton symport (periplasm) (CYTDt2pp)
   Cytidine [periplasm] + H+ [periplasm] <-> Cytidine [cytosol] + H+ [cytosol]
   Genes: WP_091204763.1

23. Deoxyadenosine transport in via proton symport (periplasm) (DADNt2pp)
   Deoxyadenosine [periplasm] + H+ [periplasm] -> Deoxyadenosine [cytosol] + H+ [cytosol]
   Genes: WP_091204763.1

24. Deoxycytidine transport in via proton symport (periplasm) (DCYTt2pp)
   Deoxycytidine [periplasm] + H+ [periplasm] -> Deoxycytidine [cytosol] + H+ [cytosol]
   Genes: WP_091204763.1

25. Deoxyguanosine transport in via proton symport (periplasm) (DGSNt2pp)
   Deoxyguanosine [periplasm] + H+ [periplasm] -> Deoxyguanosine [cytosol] + H+ [cytosol]
   Genes: WP_091204763.1

26. Deoxyinosine transport in via proton symport (periplasm) (DINSt2pp)
   Deoxyinosine [periplasm] + H+ [periplasm] -> Deoxyinosine [cytosol] + H+ [cytosol]
   Genes: WP_091204763.1

27. Deoxyuridine transport in via proton symport (periplasm) (DURIt2pp)
   Deoxyuridine [periplasm] + H+ [periplasm] -> Deoxyuridine [cytosol] + H+ [cytosol]
   Genes: WP_091204763.1

28. Ethanol reversible transport via diffusion (periplasm) (ETOHtrpp)
   Ethanol [periplasm] <-> Ethanol [cytosol]
   Genes: none (spontaneous)

29. Iron (II) transport via ABC system (GTP) (periplasm) (FE2Gabcpp)
   GTP [cytosol] + H2O [cytosol] + Fe2+ [periplasm] -> Fe2+ [cytosol] + GDP [cytosol] + H+ [cytosol] + Phosphate [cytosol]
   Genes: WP_091202458.1

30. Iron (III) transport via ABC system (GTP) (periplasm) (FE3Gabcpp)
   GTP [cytosol] + H2O [cytosol] + Fe3+ [periplasm] -> Fe3+ [cytosol] + GDP [cytosol] + H+ [cytosol] + Phosphate [cytosol]
   Genes: WP_091202458.1

31. Fructose transport via PEP:Pyr PTS (f6p generating) (periplasm) (FRUpts2pp)
   Phosphoenolpyruvate [cytosol] + D-Fructose [periplasm] -> D-Fructose 6-phosphate [cytosol] + Pyruvate [cytosol]

32. Fumarate transport via proton symport (2 H) (periplasm) (FUMt2_2pp)
   Fumarate [periplasm] + 2 H+ [periplasm] -> Fumarate [cytosol] + 2 H+ [cytosol]
   Genes: WP_091204445.1

33. L-glutamate transport via proton symport, reversible (periplasm) (GLUt2rpp)
   L-Glutamate [periplasm] + H+ [periplasm] <-> L-Glutamate [cytosol] + H+ [cytosol]
   Genes: WP_091204445.1 or WP_091206116.1

34. Glycerol-3-phosphate : phosphate antiporter (periplasm) (GLYC3Pt6pp)
   Phosphate [cytosol] + Glycerol 3-phosphate [periplasm] -> Glycerol 3-phosphate [cytosol] + Phosphate [periplasm]

35. Glycerol transport via channel (periplasm) (GLYCtpp)
   Glycerol [cytosol] <-> Glycerol [periplasm]
   Genes: none (spontaneous)

36. Guanosine transport in via proton symport (periplasm) (GSNt2pp)
   Guanosine [periplasm] + H+ [periplasm] -> Guanosine [cytosol] + H+ [cytosol]
   Genes: WP_091204763.1

37. H2O transport via diffusion (periplasm) (H2Otpp)
   H2O [periplasm] <-> H2O [cytosol]
   Genes: none (spontaneous)

38. Hypoxanthine transport (periplasm) (HYXNtpp)
   Hypoxanthine [periplasm] <-> Hypoxanthine [cytosol]

39. Inosine transport in via proton symport (periplasm) (INSt2pp)
   H+ [periplasm] + Inosine [periplasm] <-> H+ [cytosol] + Inosine [cytosol]
   Genes: WP_091204763.1

40. KDO(2)-lipid IV A transport via ABC system (periplasm) (K2L4Aabcpp)
   ATP [cytosol] + H2O [cytosol] + KDO(2)-lipid IV(A) [cytosol] -> ADP [cytosol] + H+ [cytosol] + Phosphate [cytosol] + KDO(2)-lipid IV(A) [periplasm]
   Genes: WP_091203532.1 or WP_091207529.1

41. L-alanyl-D-glutamate transport in via proton symport (periplasm) (LALADGLUtpp)
   L-alanine-D-glutamate [periplasm] + H+ [periplasm] -> L-alanine-D-glutamate [cytosol] + H+ [cytosol]
   Genes: WP_091204302.1

42. L-alanyl-L-glutamate transport in via proton symport (periplasm) (LALALGLUtpp)
   L-alanine-L-glutamate [periplasm] + H+ [periplasm] -> L-alanine-L-glutamate [cytosol] + H+ [cytosol]
   Genes: WP_091204302.1

43. Malate transport via proton symport (2 H) (periplasm) (MALt2_2pp)
   2 H+ [periplasm] + L-Malate [periplasm] -> 2 H+ [cytosol] + L-Malate [cytosol]
   Genes: WP_091204445.1

44. Maltohexaose transport via ABC system (periplasm) (MALTHXabcpp)
   ATP [cytosol] + H2O [cytosol] + Maltohexaose [periplasm] -> ADP [cytosol] + H+ [cytosol] + Maltohexaose [cytosol] + Phosphate [cytosol]

45. Melibiose transport in via symport (periplasm) (MELIBt2pp)
   H+ [periplasm] + Melibiose [periplasm] -> H+ [cytosol] + Melibiose [cytosol]

46. Methanol reversible transport via diffusion (periplasm) (MEOHtrpp)
   Methanol [periplasm] <-> Methanol [cytosol]
   Genes: none (spontaneous)

47. Oxalate:Formate antiporter (periplasm) (OXFOt4pp)
   Formate [cytosol] + Oxalate [periplasm] <-> Oxalate [cytosol] + Formate [periplasm]

48. Phosphatidate transport via ABC system (n-C12:0, periplasm) (PA120abcpp)
   ATP [cytosol] + H2O [cytosol] + 1,2-didodecanoyl-sn-glycerol 3-phosphate [cytosol] -> ADP [cytosol] + H+ [cytosol] + Phosphate [cytosol] + 1,2-didodecanoyl-sn-glycerol 3-phosphate [periplasm]
   Genes: WP_091203532.1 or WP_091207529.1

49. Phosphatidate transport via ABC system (n-C14:1, periplasm) (PA141abcpp)
   ATP [cytosol] + H2O [cytosol] + 1,2-ditetradec-7-enoyl-sn-glycerol 3-phosphate [cytosol] -> ADP [cytosol] + H+ [cytosol] + Phosphate [cytosol] + 1,2-ditetradec-7-enoyl-sn-glycerol 3-phosphate [periplasm]
   Genes: WP_091203532.1 or WP_091207529.1

50. Phosphatidate transport via ABC system (n-C18:1, periplasm) (PA181abcpp)
   ATP [cytosol] + H2O [cytosol] + 1,2-dioctadec-11-enoyl-sn-glycerol 3-phosphate [cytosol] -> ADP [cytosol] + H+ [cytosol] + Phosphate [cytosol] + 1,2-dioctadec-11-enoyl-sn-glycerol 3-phosphate [periplasm]
   Genes: WP_091203532.1 or WP_091207529.1

51. Phenylacetic acid transport via sodium symport MSF (PACt3)
   Sodium [periplasm] + Phenylacetic acid [periplasm] <-> Sodium [cytosol] + Phenylacetic acid [cytosol]

52. Phosphatidylethanolamine transport via ABC system (n-C12:0, periplasm) (PE120abcpp)
   ATP [cytosol] + H2O [cytosol] + Phosphatidylethanolamine (didodecanoyl, n-C12:0) [cytosol] -> ADP [cytosol] + H+ [cytosol] + Phosphate [cytosol] + Phosphatidylethanolamine (didodecanoyl, n-C12:0) [periplasm]
   Genes: WP_091203532.1 or WP_091204918.1 or WP_091207529.1

53. Phosphatidylethanolamine transport via ABC system (n-C14:0, periplasm) (PE140abcpp)
   ATP [cytosol] + H2O [cytosol] + Phosphatidylethanolamine (ditetradecanoyl, n-C14:0) [cytosol] -> ADP [cytosol] + H+ [cytosol] + Phosphate [cytosol] + Phosphatidylethanolamine (ditetradecanoyl, n-C14:0) [periplasm]
   Genes: WP_091203532.1 or WP_091207529.1

54. Phosphatidylethanolamine transport via ABC system (n-C14:1, periplasm) (PE141abcpp)
   ATP [cytosol] + H2O [cytosol] + Phosphatidylethanolamine (ditetradec-7-enoyl, n-C14:1) [cytosol] -> ADP [cytosol] + H+ [cytosol] + Phosphate [cytosol] + Phosphatidylethanolamine (ditetradec-7-enoyl, n-C14:1) [periplasm]
   Genes: WP_091203532.1 or WP_091207529.1

55. Phosphatidylethanolamine transport via ABC system (n-C16:0, periplasm) (PE160abcpp)
   ATP [cytosol] + H2O [cytosol] + Phosphatidylethanolamine (dihexadecanoyl, n-C16:0) [cytosol] -> ADP [cytosol] + H+ [cytosol] + Phosphate [cytosol] + Phosphatidylethanolamine (dihexadecanoyl, n-C16:0) [periplasm]
   Genes: WP_091203532.1 or WP_091204918.1 or WP_091207529.1

56. Phosphatidylethanolamine transport via ABC system (n-C16:1, periplasm) (PE161abcpp)
   ATP [cytosol] + H2O [cytosol] + Phosphatidylethanolamine (dihexadec-9enoyl, n-C16:1) [cytosol] -> ADP [cytosol] + H+ [cytosol] + Phosphate [cytosol] + Phosphatidylethanolamine (dihexadec-9enoyl, n-C16:1) [periplasm]
   Genes: WP_091203532.1 or WP_091204918.1 or WP_091207529.1

57. Phosphatidylethanolamine transport via ABC system (n-C18:0, periplasm) (PE180abcpp)
   ATP [cytosol] + H2O [cytosol] + Phosphatidylethanolamine (dioctadecanoyl, n-C18:0) [cytosol] -> ADP [cytosol] + H+ [cytosol] + Phosphate [cytosol] + Phosphatidylethanolamine (dioctadecanoyl, n-C18:0) [periplasm]
   Genes: WP_091203532.1 or WP_091204918.1 or WP_091207529.1

58. Phosphatidylethanolamine transport via ABC system (n-C18:1, periplasm) (PE181abcpp)
   ATP [cytosol] + H2O [cytosol] + Phosphatidylethanolamine (dioctadec-11-enoyl, n-C18:1) [cytosol] -> ADP [cytosol] + H+ [cytosol] + Phosphate [cytosol] + Phosphatidylethanolamine (dioctadec-11-enoyl, n-C18:1) [periplasm]
   Genes: WP_091203532.1 or WP_091204918.1 or WP_091207529.1

59. Phosphatidylglycerol transport via ABC system (n-C12:0, periplasm) (PG120abcpp)
   ATP [cytosol] + H2O [cytosol] + Phosphatidylglycerol (didodecanoyl, n-C12:0) [cytosol] -> ADP [cytosol] + H+ [cytosol] + Phosphate [cytosol] + Phosphatidylglycerol (didodecanoyl, n-C12:0) [periplasm]
   Genes: WP_091203532.1 or WP_091207529.1

60. Phosphatidylglycerol transport via ABC system (n-C14:0, periplasm) (PG140abcpp)
   ATP [cytosol] + H2O [cytosol] + Phosphatidylglycerol (ditetradecanoyl, n-C14:0) [cytosol] -> ADP [cytosol] + H+ [cytosol] + Phosphate [cytosol] + Phosphatidylglycerol (ditetradecanoyl, n-C14:0) [periplasm]
   Genes: WP_091203532.1 or WP_091207529.1

61. Phosphatidylglycerol transport via ABC system (n-C14:1, periplasm) (PG141abcpp)
   ATP [cytosol] + H2O [cytosol] + Phosphatidylglycerol (ditetradec-7-enoyl, n-C14:1) [cytosol] -> ADP [cytosol] + H+ [cytosol] + Phosphate [cytosol] + Phosphatidylglycerol (ditetradec-7-enoyl, n-C14:1) [periplasm]
   Genes: WP_091203532.1 or WP_091207529.1

62. Phosphatidylglycerol transport via ABC system (n-C16:0, periplasm) (PG160abcpp)
   ATP [cytosol] + H2O [cytosol] + Phosphatidylglycerol (dihexadecanoyl, n-C16:0) [cytosol] -> ADP [cytosol] + H+ [cytosol] + Phosphate [cytosol] + Phosphatidylglycerol (dihexadecanoyl, n-C16:0) [periplasm]
   Genes: WP_091203532.1 or WP_091207529.1

63. Phosphatidylglycerol transport via ABC system (n-C16:1, periplasm) (PG161abcpp)
   ATP [cytosol] + H2O [cytosol] + Phosphatidylglycerol (dihexadec-9-enoyl, n-C16:1) [cytosol] -> ADP [cytosol] + H+ [cytosol] + Phosphate [cytosol] + Phosphatidylglycerol (dihexadec-9-enoyl, n-C16:1) [periplasm]
   Genes: WP_091203532.1 or WP_091207529.1

64. Phosphatidylglycerol transport via ABC system (n-C18:0, periplasm) (PG180abcpp)
   ATP [cytosol] + H2O [cytosol] + Phosphatidylglycerol (dioctadecanoyl, n-C18:0) [cytosol] -> ADP [cytosol] + H+ [cytosol] + Phosphate [cytosol] + Phosphatidylglycerol (dioctadecanoyl, n-C18:0) [periplasm]
   Genes: WP_091203532.1 or WP_091207529.1

65. Phosphatidylglycerol transport via ABC system (n-C18:1, periplasm) (PG181abcpp)
   ATP [cytosol] + H2O [cytosol] + Phosphatidylglycerol (dioctadec-11-enoyl, n-C18:1) [cytosol] -> ADP [cytosol] + H+ [cytosol] + Phosphate [cytosol] + Phosphatidylglycerol (dioctadec-11-enoyl, n-C18:1) [periplasm]
   Genes: WP_091203532.1 or WP_091207529.1

66. Phosphatidylglycerophosphate transport via ABC system (n-C14:1, periplasm) (PGP141abcpp)
   ATP [cytosol] + H2O [cytosol] + Phosphatidylglycerophosphate (ditetradec-7-enoyl, n-C14:1) [cytosol] -> ADP [cytosol] + H+ [cytosol] + Phosphate [cytosol] + Phosphatidylglycerophosphate (ditetradec-7-enoyl, n-C14:1) [periplasm]
   Genes: WP_091203532.1 or WP_091207529.1

67. Phosphate transport in via three Na+ symporter (periplasm) (PIt7ipp)
   3 Sodium [periplasm] + Phosphate [periplasm] -> 3 Sodium [cytosol] + Phosphate [cytosol]
   Genes: WP_091207333.1

68. Inorganic diphosphatase (one proton translocation) (periplasm) (PPA_1pp), EC 3.6.1.1
   H2O [cytosol] + Diphosphate [cytosol] -> 2 Phosphate [cytosol] + H+ [periplasm]
   Genes: WP_091204249.1

69. Na+/Propionate symporter (periplasm) (PPAt4pp)
   Sodium [periplasm] + Propionate (n-C3:0) [periplasm] -> Sodium [cytosol] + Propionate (n-C3:0) [cytosol]

70. Salmochelin S4 transport via ABC system periplasm (SALCHS4abcpp)
   ATP [cytosol] + H2O [cytosol] + Salmochelin-S4 [cytosol] -> ADP [cytosol] + H+ [cytosol] + Phosphate [cytosol] + Salmochelin-S4 [periplasm]
   Genes: WP_091202670.1

71. Shikimate transport in via proton symport (periplasm) (SKMt2pp)
   H+ [periplasm] + Shikimate [periplasm] -> H+ [cytosol] + Shikimate [cytosol]
   Genes: WP_091204327.1

72. D Tartrate facilitated transport periplasm (TARTRDtpp)
   D-tartrate [periplasm] <-> D-tartrate [cytosol]

73. Taurine transport via ABC system (periplasm) (TAURabcpp), EC 3.6.3.36
   ATP [cytosol] + H2O [cytosol] + Taurine [periplasm] -> ADP [cytosol] + H+ [cytosol] + Phosphate [cytosol] + Taurine [cytosol]

74. Thymidine transport in via proton symport (periplasm) (THMDt2pp)
   H+ [periplasm] + Thymidine [periplasm] <-> H+ [cytosol] + Thymidine [cytosol]
   Genes: WP_091204763.1

75. Uridine transport in via proton symport (periplasm) (URIt2pp)
   H+ [periplasm] + Uridine [periplasm] <-> H+ [cytosol] + Uridine [cytosol]
   Genes: WP_091204763.1

76. Xanthosine transport via proton symport (periplasm) (XTSNt2rpp)
   H+ [periplasm] + Xanthosine [periplasm] <-> H+ [cytosol] + Xanthosine [cytosol]
   Genes: WP_091204763.1

77. Arsenate reversible transport via symport (periplasm) (ASO4rt2rpp)
   H+ [periplasm] + Arsenate [periplasm] <-> Arsenate [cytosol] + H+ [cytosol]

78. Arsenate transporter via sodium antiport (periplasm) (ASO4t4pp)
   Arsenate [cytosol] + Sodium [periplasm] -> Sodium [cytosol] + Arsenate [periplasm]
   Genes: WP_091207661.1

79. L-cysteine uptake via ABC system (periplasm) (CYSabcpp), EC 3.6.3.21
   ATP [cytosol] + H2O [cytosol] + L-Cysteine [periplasm] -> ADP [cytosol] + L-Cysteine [cytosol] + H+ [cytosol] + Phosphate [cytosol]

80. L-cysteine export via facilitated transport (CYStpp)
   L-Cysteine [cytosol] -> L-Cysteine [periplasm]
   Genes: WP_091203028.1

81. D-arabinose transport via proton symport (periplasm) (DARBt2rpp)
   H+ [periplasm] + D Arabinose [periplasm] -> H+ [cytosol] + D Arabinose [cytosol]
   Genes: WP_091207968.1

82. D-arabinose transport via proton antiport (periplasm) (DARBt3ipp)
   H+ [periplasm] + D Arabinose [cytosol] -> H+ [cytosol] + D Arabinose [periplasm]
   Genes: WP_091202976.1

83. Ammonium transport out via K+ antiport (periplasm) (NH4t4pp)
   Potassium [cytosol] + Ammonium [periplasm] -> Ammonium [cytosol] + Potassium [periplasm]
   Genes: WP_091207438.1

84. Nickel transport out via antiport (periplasm) (NI2t4pp)
   Nickel [cytosol] + H+ [periplasm] + Potassium [periplasm] -> H+ [cytosol] + Potassium [cytosol] + Nickel [periplasm]

85. Succinate transport via proton symport (2 H) (periplasm) (SUCCt2_2pp)
   2 H+ [periplasm] + Succinate [periplasm] -> 2 H+ [cytosol] + Succinate [cytosol]
   Genes: WP_091204445.1

86. Succinate transport out via proton antiport (periplasm) (SUCCt3pp)
   Succinate [cytosol] + H+ [periplasm] -> H+ [cytosol] + Succinate [periplasm]

Genes: WP_091204763.1, WP_091207968.1, WP_091207661.1, WP_091204445.1, WP_091206116.1, WP_091204645.1, WP_091203028.1, WP_091202976.1, WP_091202458.1, WP_091203532.1, WP_091207529.1, WP_091204302.1, WP_091207438.1, WP_091204918.1, WP_091207333.1, WP_091204249.1, WP_091202670.1, WP_091204327.1